A KEGG organism pathway
Organism: Lawsonella clevelandensis (Prokaryotes > Bacteria > Actinomycetota > Lawsonella)
Genes are placed on KEGG's reference pathway by orthology. The organism may not use every step.

## Reaction sequence 1 (genes listed for only part of it)
1. D-Glucose 1-phosphate => dTDP-glucose. dTTP + D-Glucose 1-phosphate <=> Diphosphate + dTDP-glucose (R02328, EC 2.7.7.24). Catalysed by glucose-1-phosphate thymidylyltransferase: AL705_01995.
2. dTDP-glucose => dTDP-4-oxo-6-deoxy-D-glucose. dTDP-glucose <=> dTDP-4-oxo-6-deoxy-D-glucose + H2O (R06513, EC 4.2.1.46). Catalysed by dTDP-glucose 4,6-dehydratase: AL705_06425.
3. dTDP-4-oxo-6-deoxy-D-glucose => dTDP-4-dehydro-beta-L-rhamnose. Reaction R06514. No gene is listed for this step.
4. dTDP-4-dehydro-beta-L-rhamnose => dTDP-L-rhamnose. dTDP-L-rhamnose + NADP+ <=> dTDP-4-dehydro-beta-L-rhamnose + NADPH + H+ (R02777, EC 1.1.1.133). Catalysed by dTDP-4-dehydrorhamnose reductase: AL705_06430.

## Further reactions
  D-Glucose 1-phosphate <=> D-Glucose 6-phosphate (R08639, EC 5.4.2.2). Catalysed by phosphoglucomutase: AL705_06815.
  1D-myo-Inositol 3-phosphate => myo-Inositol. 1D-myo-Inositol 3-phosphate + H2O <=> myo-Inositol + Orthophosphate (R01187, EC 3.1.3.25). Catalysed by myo-inositol-1(or 4)-monophosphatase: AL705_00715.
  D-Glucose => D-Glucose 6-phosphate. ATP + D-Glucose <=> ADP + D-Glucose 6-phosphate (R00299, EC 2.7.1.2). Catalysed by glucokinase: AL705_07680.

This pathway is Streptomycin biosynthesis - Lawsonella clevelandensis.
KEGG pathway cbq00521
Class: Metabolism > Biosynthesis of other secondary metabolites

Streptomycin is an aminocyclitol-aminoglycoside antibiotic produced by Streptomyces griseus. Streptomycin consists of aminocyclitol (streptidine), 6-deoxyhexose (streptose), and N-methyl-L-glucosamine moieties, which are formed by independent biosynthetic pathways. All of the moieties are derived from D-glucose. The streptidine moiety is synthesized via myo-inositol, which is then oxidized at C-1 and transaminated to give scyllo-inosamine. After phosphorylation, the compound is transamidinated by arginine. The same procedure is repeated at the C-3 position. The streptose moiety is made from D-glucose via a dTDP-glucose pathway. The exact biosynthetic route for the N-methyl-L-glucosamine moiety is unknown, though the biosynthetic gene cluster have been proposed.
